# Cell cycle organisation > mitosis and meiosis > meiotic recombination > DNA strand exchange > recombinase (DMC1)

Organism: Medicago truncatula
Source: MapMan bin assignment (PLAZA 5.0)

Genes assigned to this bin (1):
- Medtr1g102670

Identifier: 13.3.5.4.1
Parent bin: Cell cycle organisation > mitosis and meiosis > meiotic recombination > DNA strand exchange
